Organism: Hymenobacter swuensis DY53. Proteins placed by automatic annotation (unreviewed entries).

Sub-pathway: GMP from XMP (L-Gln route)
Step 1 of 1: GMP synthase (glutamine-hydrolyzing) (EC 6.3.5.2). Genes: guaA (Hsw_1625, W8F630)
  XMP + L-glutamine + ATP + H2O = GMP + L-glutamate + AMP + diphosphate + 2 H(+) [RHEA:11680]

Pathway: GMP biosynthesis (purine metabolism) in Hymenobacter swuensis DY53.
